Molybdopterin biosynthesis in Limosilactobacillus albertensis

Class: Cofactor biosynthesis. Proteins placed by automatic annotation (unreviewed entries).

Member: molybdopterin molybdotransferase (EC 2.10.1.1). Genes: H5S40_03310 (A0A7W3TQR7)
  adenylyl-molybdopterin + molybdate = Mo-molybdopterin + AMP + H(+) [RHEA:35047]
Other members. Genes: H5S40_03260 (A0A7W3TQR4), H5S40_03315 (A0A7W3TR21)
